L-isoleucine biosynthesis in Lachnobacterium bovis DSM 14045

Class: Amino-acid biosynthesis. Proteins placed by automatic annotation (unreviewed entries).

Sub-pathway: L-isoleucine from 2-oxobutanoate
Step 1 of 4: acetolactate synthase (EC 2.2.1.6). Genes: SAMN02910414_00226 (A0A1H3FD95), SAMN02910414_00898 (A0A1H3HP49), SAMN02910414_01453 (A0A1H3JGL1), SAMN02910414_01452 (A0A1H3JHI8)
  2 pyruvate + H(+) = (2S)-2-acetolactate + CO2 [RHEA:25249]
Step 2 of 4: ketol-acid reductoisomerase (NADP(+)) (EC 1.1.1.86); ketol-acid reductoisomerase [NAD(P)(+)] (EC 1.1.1.383). Genes: ilvC (SAMN02910414_00225, A0A1H3FAT2)
  (2R)-2,3-dihydroxy-3-methylbutanoate + NADP(+) = (2S)-2-acetolactate + NADPH + H(+) [RHEA:22068]
  (2R,3R)-2,3-dihydroxy-3-methylpentanoate + NADP(+) = (S)-2-ethyl-2-hydroxy-3-oxobutanoate + NADPH + H(+) [RHEA:13493]
Step 3 of 4: dihydroxy-acid dehydratase (EC 4.2.1.9). Genes: ilvD (SAMN02910414_00899, A0A1H3HLR6)
  (2R,3R)-2,3-dihydroxy-3-methylpentanoate = (S)-3-methyl-2-oxopentanoate + H2O [RHEA:27694]
  (2R)-2,3-dihydroxy-3-methylbutanoate = 3-methyl-2-oxobutanoate + H2O [RHEA:24809]
Step 4 of 4: branched-chain-amino-acid transaminase (EC 2.6.1.42). Genes: SAMN02910414_01947 (A0A1H3L8S4)
  L-leucine + 2-oxoglutarate = 4-methyl-2-oxopentanoate + L-glutamate [RHEA:18321]
  L-isoleucine + 2-oxoglutarate = (S)-3-methyl-2-oxopentanoate + L-glutamate [RHEA:24801]
  L-valine + 2-oxoglutarate = 3-methyl-2-oxobutanoate + L-glutamate [RHEA:24813]
